# Pentose phosphate pathway - Zhouia spongiae
KEGG pathway zsp00030
Organism: Zhouia spongiae (Prokaryotes > Bacteria > Bacteroidota > Zhouia)
Derived from the reference map by orthology, which does not show that the pathway is active here.
Class: Metabolism > Carbohydrate metabolism

## Pentose phosphate pathway, non-oxidative phase, fructose-6P => ribose-5P (module M00007, complete in this genome)
1. D-Fructose 6-phosphate + D-Glyceraldehyde 3-phosphate <=> D-Erythrose 4-phosphate + D-Xylulose 5-phosphate (R01067, EC 2.2.1.1). Catalysed by transketolase: MQE36_10075, MQE36_10080.
2. D-Erythrose 4-phosphate + D-Fructose 6-phosphate <=> Sedoheptulose 7-phosphate + D-Glyceraldehyde 3-phosphate. Sedoheptulose 7-phosphate + D-Glyceraldehyde 3-phosphate <=> D-Erythrose 4-phosphate + D-Fructose 6-phosphate (R08575, EC 2.2.1.2). Catalysed by transaldolase: fsa (MQE36_14005).
3. Sedoheptulose 7-phosphate + D-Glyceraldehyde 3-phosphate <=> D-Ribose 5-phosphate + D-Xylulose 5-phosphate (R01641, EC 2.2.1.1). Catalysed by transketolase: MQE36_10075, MQE36_10080.
4. D-Xylulose 5-phosphate <=> D-Ribulose 5-phosphate. D-Ribulose 5-phosphate <=> D-Xylulose 5-phosphate (R01529, EC 5.1.3.1). Catalysed by ribulose-phosphate 3-epimerase: rpe (MQE36_09400).
5. D-Ribulose 5-phosphate <=> D-Ribose 5-phosphate. D-Ribose 5-phosphate <=> D-Ribulose 5-phosphate (R01056, EC 5.3.1.6). Catalysed by ribose 5-phosphate isomerase B: rpiB (MQE36_05170).

## Pentose phosphate pathway (Pentose phosphate cycle) (module M00004, partly present)
1. beta-D-Glucose 6-phosphate => D-Glucono-1,5-lactone 6-phosphate. Reaction R02736 or R10907. No gene is listed for this step.
2. D-Glucono-1,5-lactone 6-phosphate => 6-Phospho-D-gluconate. D-Glucono-1,5-lactone 6-phosphate + H2O <=> 6-Phospho-D-gluconate (R02035, EC 3.1.1.31). Catalysed by 6-phosphogluconolactonase: MQE36_05215.
3. 6-Phospho-D-gluconate => D-Ribulose 5-phosphate. Reaction R01528 or R10221. No gene is listed for this step.
4. D-Ribulose 5-phosphate <=> D-Xylulose 5-phosphate. Reaction R01529 (rpe), as in step 4 of module M00007.
5. From the product of step 3: D-Ribulose 5-phosphate <=> D-Ribose 5-phosphate. Reaction R01056 (rpiB), as in step 5 of module M00007.
6. D-Ribose 5-phosphate + D-Xylulose 5-phosphate <=> Sedoheptulose 7-phosphate + D-Glyceraldehyde 3-phosphate. Reaction R01641 (MQE36_10075, MQE36_10080), as in step 3 of module M00007.
7. Sedoheptulose 7-phosphate + D-Glyceraldehyde 3-phosphate <=> D-Erythrose 4-phosphate + D-Fructose 6-phosphate. Reaction R08575 (fsa), as in step 2 of module M00007.
8. D-Erythrose 4-phosphate + D-Xylulose 5-phosphate <=> D-Fructose 6-phosphate + D-Glyceraldehyde 3-phosphate. Reaction R01067 (MQE36_10075, MQE36_10080), as in step 1 of module M00007.
9. D-Fructose 6-phosphate <=> alpha-D-Glucose 6-phosphate. alpha-D-Glucose 6-phosphate <=> D-Fructose 6-phosphate (R13199, EC 5.3.1.9). Catalysed by glucose-6-phosphate isomerase: pgi (MQE36_03065).
10. alpha-D-Glucose 6-phosphate <=> beta-D-Glucose 6-phosphate (R02739, EC 5.3.1.9). Catalysed by glucose-6-phosphate isomerase: pgi.

## Formaldehyde assimilation, ribulose monophosphate pathway (module M00345, partly present)
1. D-Ribulose 5-phosphate + Formaldehyde <=> D-arabino-Hex-3-ulose 6-phosphate. Reaction R05338. No gene is listed for this step.
2. D-arabino-Hex-3-ulose 6-phosphate <=> D-Fructose 6-phosphate. Reaction R05339. No gene is listed for this step.
3. D-Fructose 6-phosphate => D-Fructose 1,6-bisphosphate. ATP + D-Fructose 6-phosphate <=> ADP + D-Fructose 1,6-bisphosphate (R00756, EC 2.7.1.11). Catalysed by 6-phosphofructokinase 1: pfkA (MQE36_15190).
4. D-Fructose 1,6-bisphosphate <=> D-Glyceraldehyde 3-phosphate. D-Fructose 1,6-bisphosphate <=> Glycerone phosphate + D-Glyceraldehyde 3-phosphate (R01068, EC 4.1.2.13). Catalysed by fructose-bisphosphate aldolase, class II: fbaA (MQE36_09440).

## Further reactions
2-Dehydro-3-deoxy-6-phospho-D-gluconate <=> D-Glyceraldehyde 3-phosphate + Pyruvate (R05605, EC 4.1.2.14). Catalysed by 2-dehydro-3-deoxyphosphogluconate aldolase / (4S)-4-hydroxy-2-oxoglutarate aldolase: MQE36_09030, MQE36_10345.
D-Ribose 5-phosphate <=> 5-Phospho-alpha-D-ribose 1-diphosphate. ATP + D-Ribose 5-phosphate <=> AMP + 5-Phospho-alpha-D-ribose 1-diphosphate (R01049, EC 2.7.6.1). Catalysed by ribose-phosphate pyrophosphokinase: MQE36_04285.
2-Dehydro-3-deoxy-D-gluconate => 2-Dehydro-3-deoxy-6-phospho-D-gluconate. ATP + 2-Dehydro-3-deoxy-D-gluconate <=> ADP + 2-Dehydro-3-deoxy-6-phospho-D-gluconate (R01541, EC 2.7.1.45). Catalysed by 2-dehydro-3-deoxygluconokinase: MQE36_09025, MQE36_10340.
D-Glyceraldehyde 3-phosphate => 3-Phospho-D-glycerate. D-Glyceraldehyde 3-phosphate + NADP+ + H2O <=> 3-Phospho-D-glycerate + NADPH + H+ (R01058, EC 1.2.1.9). Catalysed by glyceraldehyde-3-phosphate dehydrogenase (NADP+): MQE36_14325.
D-Fructose 1,6-bisphosphate => D-Fructose 6-phosphate. D-Fructose 1,6-bisphosphate + H2O <=> D-Fructose 6-phosphate + Orthophosphate (R00762, EC 3.1.3.11). Catalysed by fructose-1,6-bisphosphatase I: fbp (MQE36_06685).
alpha-D-Glucose 6-phosphate <=> beta-D-Fructose 6-phosphate (R02740, EC 5.3.1.9). Catalysed by glucose-6-phosphate isomerase: pgi.
2-Deoxy-D-ribose 5-phosphate <=> D-Glyceraldehyde 3-phosphate. 2-Deoxy-D-ribose 5-phosphate <=> D-Glyceraldehyde 3-phosphate + Acetaldehyde (R01066, EC 4.1.2.4). Catalysed by deoxyribose-phosphate aldolase: deoC (MQE36_14100).

## Modules complete in this genome
PRPP biosynthesis, ribose-5P => PRPP (M00005)
Pentose phosphate pathway, non-oxidative phase, fructose-6P => ribose-5P (M00007)
